Riboflavin biosynthesis in Actinomyces gaoshouyii

Class: Cofactor biosynthesis. Proteins placed by automatic annotation (unreviewed entries).

Sub-pathway: 2-hydroxy-3-oxobutyl phosphate from D-ribulose 5-phosphate
Step 1 of 1: 3,4-dihydroxy-2-butanone-4-phosphate synthase (EC 4.1.99.12); GTP cyclohydrolase II (EC 3.5.4.25). Genes: ribA (GCM10011612_02620, A0A8H9HBP8)
  D-ribulose 5-phosphate = (2S)-2-hydroxy-3-oxobutyl phosphate + formate + H(+) [RHEA:18457]
  GTP + 4 H2O = 2,5-diamino-6-hydroxy-4-(5-phosphoribosylamino)-pyrimidine + formate + 2 phosphate + 3 H(+) [RHEA:23704]

Sub-pathway: 5-amino-6-(D-ribitylamino)uracil from GTP
Step 2 of 4: diaminohydroxyphosphoribosylaminopyrimidine deaminase (EC 3.5.4.26); 5-amino-6-(5-phosphoribosylamino)uracil reductase (EC 1.1.1.193). Genes: GCM10011612_02600 (A0A8H9H6S6)
  2,5-diamino-6-hydroxy-4-(5-phosphoribosylamino)-pyrimidine + H2O + H(+) = 5-amino-6-(5-phospho-D-ribosylamino)uracil + NH4(+) [RHEA:21868]
  5-amino-6-(5-phospho-D-ribitylamino)uracil + NADP(+) = 5-amino-6-(5-phospho-D-ribosylamino)uracil + NADPH + H(+) [RHEA:17845]

Sub-pathway: riboflavin from 2-hydroxy-3-oxobutyl phosphate and 5-amino-6-(D-ribitylamino)uracil
Step 1 of 2: 6,7-dimethyl-8-ribityllumazine synthase (EC 2.5.1.78). Genes: ribH (GCM10011612_02630, A0A8H9H7E3)
  (2S)-2-hydroxy-3-oxobutyl phosphate + 5-amino-6-(D-ribitylamino)uracil = 6,7-dimethyl-8-(1-D-ribityl)lumazine + phosphate + 2 H2O + H(+) [RHEA:26152]
